Organism: Vibrio renipiscarius. Proteins placed by automatic annotation (unreviewed entries).

Sub-pathway: CDP-diacylglycerol from sn-glycerol 3-phosphate
Step 2 of 3: 1-acylglycerol-3-phosphate O-acyltransferase (EC 2.3.1.51). Genes: OJ16_12235 (A0A0C2KG30)
  a 1-acyl-sn-glycero-3-phosphate + an acyl-CoA = a 1,2-diacyl-sn-glycero-3-phosphate + CoA [RHEA:19709]
Step 3 of 3: phosphatidate cytidylyltransferase (EC 2.7.7.41). Genes: OJ16_16720 (A0A0C2NV65), OJ16_03505 (A0A0C2P1U8)
  a 1,2-diacyl-sn-glycero-3-phosphate + CTP + H(+) = a CDP-1,2-diacyl-sn-glycerol + diphosphate [RHEA:16229]

Pathway: CDP-diacylglycerol biosynthesis (phospholipid metabolism) in Vibrio renipiscarius.
